# Protein homeostasis > autophagy > phagophore expansion > ATG8-phosphatidylethanolamine conjugation system

Organism: Lolium perenne
Source: MapMan bin assignment (PLAZA 5.0)

Protein homeostasis > autophagy > phagophore expansion > ATG8-phosphatidylethanolamine conjugation system > ubiquitin-fold protein (ATG8) (1):
V3.Lp_chr2_0G21424

Protein homeostasis > autophagy > phagophore expansion > ATG8-phosphatidylethanolamine conjugation system > ATG8-maturation peptidase (ATG4) (1):
- V3.Lp_chr2_0G24618

Protein homeostasis > autophagy > phagophore expansion > ATG8-phosphatidylethanolamine conjugation system > ATG8-conjugation E2 protein (ATG3) (1):
V3.Lp_chr7_0.1G9978

Identifier: 19.3.3.4
Parent bin: Protein homeostasis > autophagy > phagophore expansion
Child terms with annotated genes: Protein homeostasis > autophagy > phagophore expansion > ATG8-phosphatidylethanolamine conjugation system > ubiquitin-fold protein (ATG8) (1); Protein homeostasis > autophagy > phagophore expansion > ATG8-phosphatidylethanolamine conjugation system > ATG8-maturation peptidase (ATG4) (1); Protein homeostasis > autophagy > phagophore expansion > ATG8-phosphatidylethanolamine conjugation system > ATG8-conjugation E2 protein (ATG3) (1)
